# Quorum sensing - Serratia nematodiphila
KEGG pathway snem02024
Organism: Serratia nematodiphila (Prokaryotes > Bacteria > Enterobacteria > Serratia)
Genes are placed on KEGG's reference pathway by orthology. The organism may not use every step.
Class: Cellular Processes > Cellular community - prokaryotes

Quorum sensing (QS) is a regulatory system that allows bacteria to share information about cell density and adjust gene expression accordingly. All QS bacteria produce and release chemical signal molecules called autoinducers (AIs) that increase in concentration as a function of cell density. The most commonly studied AIs belong to one of the following three categories: acylated homoserine lactones, also referred to as AI-1, used by Gram-negative bacteria; peptide signals, used by Gram-positive bacteria; and AI-2, used by both Gram-negative and Gram-positive bacteria. QS can be divided into at least 4 steps: production of AIs by the bacterial cell; release of AIs, either actively or passively, into the surrounding environment; recognition of AIs by specific receptors; and leading to changes in gene regulation once they exceed a threshold concentration. The processes controlled by QS include virulence, competence, conjugation, antibiotic production, motility, sporulation, and biofilm formation.

Interactions and regulation (reference wiring, genes placed by orthology)
Key: -> activation, -| inhibition, => induced expression, =| repressed expression, --- binding, -+- dissociation, ..> indirect effect, -/- lost interaction, ... state change.
qseC -> NLX84_20810 [qseB]; kdpE; glrR (phosphorylation)
glrR =| NLX84_06545 [fusK]; NLX84_06550 [fusR] (indirect effect)
NLX84_20810 [qseB] => flhD; flhC
NLX84_20810 [qseB] =| NLX84_06545 [fusK]; NLX84_06550 [fusR]
NLX84_18835 [glrK] -> glrR (phosphorylation)
luxS is linked to R-THMF (relation type not given)
NLX84_06545 [fusK] -> NLX84_06550 [fusR] (phosphorylation)
NLX84_02285 [expR]/NLX84_24050 [expR] => NLX84_02285 [expR]/NLX84_24050 [expR]
NLX84_02285 [expR]/NLX84_24050 [expR] =| NLX84_02285 [expR]/NLX84_24050 [expR]; rcsA/NLX84_18145 [rcsA]
NLX84_24015 [rpfF] is linked to pdeR via cis-2-Dodecenoic acid
crp => zur

Genes
luxS (NLX84_03925): S-ribosylhomocysteine lyase [K07173; EC 4.4.1.21]
hfq (NLX84_01655): RNA chaperone Hfq [K03666]
NLX84_13490: anthranilate synthase component 1 [K01657; EC 4.1.3.27]
NLX84_03985: 3-deoxy-7-phosphoheptulonate synthase [K01626; EC 2.5.1.54]
aroG (NLX84_06265): 3-deoxy-7-phosphoheptulonate synthase AroG [K01626; EC 2.5.1.54]
NLX84_11075: 3-deoxy-7-phosphoheptulonate synthase [K01626; EC 2.5.1.54]
qseC (NLX84_20805): two-component system sensor histidine kinase QseC [K07645; EC 2.7.13.3]
NLX84_20810: response regulator [K07666]
NLX84_18835: HAMP domain-containing histidine kinase [K07711; EC 2.7.13.3]
glrR (NLX84_18825): two-component system response regulator GlrR [K07715]
flhD (NLX84_15045): flagellar transcriptional regulator FlhD [K02403]
flhC (NLX84_15040): flagellar transcriptional regulator FlhC [K02402]
kdpE (NLX84_06005): two-component system response regulator KdpE [K07667]
NLX84_06545: MASE1 domain-containing protein [K20263; EC 2.7.13.3]
NLX84_06550: response regulator transcription factor [K20264]
lsrK (NLX84_06830): autoinducer-2 kinase [K11216; EC 2.7.1.189]
lsrG (NLX84_06835): (4S)-4-hydroxy-5-phosphonooxypentane-2,3-dione isomerase [K11530; EC 5.3.1.32]
NLX84_16175: LuxR C-terminal-related transcriptional regulator [K18098]
NLX84_18800: ABC transporter substrate-binding protein [K02055]
NLX84_18785: ABC transporter permease [K02053]
NLX84_22795: ABC transporter permease [K02053]
NLX84_18790: ABC transporter permease [K02054]
NLX84_22800: ABC transporter permease subunit [K02054]
NLX84_18795: ABC transporter ATP-binding protein [K02052]
NLX84_22790: ABC transporter ATP-binding protein [K02052]
NLX84_00860: branched-chain amino acid ABC transporter substrate-binding protein [K01999]
NLX84_12830: branched-chain amino acid ABC transporter substrate-binding protein [K01999]
NLX84_16285: branched-chain amino acid ABC transporter substrate-binding protein [K01999]
NLX84_12810: branched-chain amino acid ABC transporter permease [K01997]
NLX84_16280: branched-chain amino acid ABC transporter permease LivH [K01997]
NLX84_00870: high-affinity branched-chain amino acid ABC transporter permease LivM [K01998]
NLX84_12815: ABC transporter ATP-binding protein [K01998]
livM (NLX84_16275): high-affinity branched-chain amino acid ABC transporter permease LivM [K01998]
livG (NLX84_00875): high-affinity branched-chain amino acid ABC transporter ATP-binding protein LivG [K01995]
NLX84_12820: ABC transporter ATP-binding protein [K01995]
NLX84_16270: ATP-binding cassette domain-containing protein [K01995]
livF (NLX84_00880): high-affinity branched-chain amino acid ABC transporter ATP-binding protein LivF [K01996]
NLX84_12825: ABC transporter ATP-binding protein [K01996]
NLX84_16265: ABC transporter ATP-binding protein [K01996]
NLX84_02285: LuxR family transcriptional regulator [K19734]
NLX84_24050: LuxR family transcriptional regulator [K19734]
rcsA (NLX84_15435): transcriptional regulator RcsA [K07781]
NLX84_18145: LuxR C-terminal-related transcriptional regulator [K07781]
NLX84_24015: crotonase/enoyl-CoA hydratase family protein [K13816]
pdeR (NLX84_24010): cyclic di-GMP phosphodiesterase [K14051; EC 3.1.4.52]
NLX84_03410: long-chain fatty acid--CoA ligase [K01897; EC 6.2.1.3]
fadD (NLX84_13965): long-chain-fatty-acid--CoA ligase FadD [K01897; EC 6.2.1.3]
crp (NLX84_23260): cAMP-activated global transcriptional regulator CRP [K10914]
zur (NLX84_22655): zinc uptake transcriptional repressor Zur [K09823]
ribA (NLX84_13415): GTP cyclohydrolase II [K01497; EC 3.5.4.25]
ribD (NLX84_04970): bifunctional diaminohydroxyphosphoribosylaminopyrimidine deaminase/5-amino-6-(5-phosphoribosylamino)uracil reductase RibD [K11752; EC 3.5.4.26, 1.1.1.193]
NLX84_15950: DMT family transporter [K09936]
NLX84_21095: DMT family transporter [K09936]
NLX84_08880: efflux RND transporter periplasmic adaptor subunit [K18306]
NLX84_19435: efflux transporter outer membrane subunit [K18139]
NLX84_20070: efflux transporter outer membrane subunit [K18139]
NLX84_12725: ABC transporter substrate-binding protein [K15580]
NLX84_13145: ABC transporter substrate-binding protein [K15580]
oppA (NLX84_13665): oligopeptide ABC transporter substrate-binding protein OppA [K15580]
NLX84_13670: ABC transporter substrate-binding protein [K15580]
oppB (NLX84_13660): oligopeptide ABC transporter permease OppB [K15581]
oppC (NLX84_13655): oligopeptide ABC transporter permease OppC [K15582]
NLX84_13650: ABC transporter ATP-binding protein [K15583]
oppF (NLX84_13645): murein tripeptide/oligopeptide ABC transporter ATP binding protein OppF [K10823]
NLX84_02230: ABC transporter substrate-binding protein [K02035]
NLX84_14455: ABC transporter substrate-binding protein [K02035]
NLX84_14640: ABC transporter substrate-binding protein [K02035]
NLX84_14665: ABC transporter substrate-binding protein [K02035]
NLX84_14450: ABC transporter permease [K02033]
NLX84_14660: ABC transporter permease [K02033]
NLX84_14445: ABC transporter permease [K02034]
NLX84_14655: ABC transporter permease [K02034]
NLX84_14440: ABC transporter ATP-binding protein [K02031]
NLX84_14650: ABC transporter ATP-binding protein [K02031]
NLX84_14435: ATP-binding cassette domain-containing protein [K02032]
NLX84_14645: ATP-binding cassette domain-containing protein [K02032]
yidC (NLX84_24970): membrane protein insertase YidC [K03217]
secE (NLX84_01130): preprotein translocase subunit SecE [K03073]
secG (NLX84_01940): preprotein translocase subunit SecG [K03075]
secY (NLX84_23000): preprotein translocase subunit SecY [K03076]
yajC (NLX84_04945): preprotein translocase subunit YajC [K03210]
secA (NLX84_03525): preprotein translocase subunit SecA [K03070; EC 7.4.2.8]
ftsY (NLX84_00825): signal recognition particle-docking protein FtsY [K03110]
secB (NLX84_24410): protein-export chaperone SecB [K03071]
ffh (NLX84_03940): signal recognition particle protein [K03106; EC 3.6.5.4]
NLX84_21495: phospholipase C, phosphocholine-specific [K01114; EC 3.1.4.3]
